Organism: Pontibacillus marinus BH030004 = DSM 16465. Proteins placed by automatic annotation (unreviewed entries).

Sub-pathway: betaine aldehyde from choline (cytochrome c reductase route)
Step 1 of 1: choline dehydrogenase (EC 1.1.99.1). Genes: N783_02420 (A0A0A5GG04)
  choline + A = betaine aldehyde + AH2 [RHEA:17433]

Pathway: betaine biosynthesis via choline pathway (amine and polyamine biosynthesis) in Pontibacillus marinus BH030004 = DSM 16465.
